Coenzyme A biosynthesis in Sulfobacillus acidophilus DSM 10332

Class: Cofactor biosynthesis. Proteins placed by automatic annotation (unreviewed entries).

Sub-pathway: CoA from (R)-pantothenate
Step 1 of 5: pantothenate kinase (EC 2.7.1.33). Genes: coaX (Sulac_0215, G8TWT9)
  (R)-pantothenate + ATP = (R)-4'-phosphopantothenate + ADP + H(+) [RHEA:16373]
Step 3 of 5: phosphopantothenoylcysteine decarboxylase (EC 4.1.1.36); phosphopantothenate--cysteine ligase (CTP) (EC 6.3.2.5). Genes: coaBC (Sulac_2516, G8TW51)
  N-[(R)-4-phosphopantothenoyl]-L-cysteine + H(+) = (R)-4'-phosphopantetheine + CO2 [RHEA:16793]
  (R)-4'-phosphopantothenate + L-cysteine + CTP = N-[(R)-4-phosphopantothenoyl]-L-cysteine + CMP + diphosphate + H(+) [RHEA:19397]
Step 4 of 5: pantetheine-phosphate adenylyltransferase (EC 2.7.7.3). Genes: coaD (Sulac_2451, G8TVJ5)
  (R)-4'-phosphopantetheine + ATP + H(+) = 3'-dephospho-CoA + diphosphate [RHEA:19801]
Step 5 of 5: dephospho-CoA kinase (EC 2.7.1.24). Genes: coaE (Sulac_2588, G8TWR1)
  3'-dephospho-CoA + ATP = ADP + CoA + H(+) [RHEA:18245]
